gibberellin biosynthesis I (non C-3, non C-13 hydroxylation)

Organism: Solanum lycopersicum
Source: TomatoCyc table of 20230103 (computationally predicted pathway/genome database)

Identifier: PWY-5070
Synonyms: gibberellin biosynthesis I (late C-3 hydroxylation); gibberellin biosynthesis I (late C-13 hydroxylation)
Pathway class: Gibberellin biosynthesis
Linked pathways: gibberellin A12 -> gibberellin A12 biosynthesis
Evidence in the reference record: experimental
References: PMID 5638147, 11986764, 15075394

Summary (from the reference record of this pathway):
General Information: At the time of this review, 136 fully characterized gibberellins (starting with GA1 [PMID 5638147]) have been identified in more than a hundred vascular plant species, seven bacteria and seven fungi [PMID 11986764]. Of these gibberellins only a few have biological activity. Many of the GAs identified early in the history of the discovery of these hormones are the ones which possess the highest biological activity. These include GA1, GA3, GA4, GA5, GA6 and GA7. GA1 is the most active GA for stem elongation in Zea mays and Pisum sativum, while GA4 is the most active GA in Cucurbitaceae and in Arabidopsis thaliana. GA3 (gibberellic acid), on the other hand, has been identified in more than 40 plants and is the major GA in the fungus Gibberella fujikuroi. GA3 is used commercially to promote seed germination, stem elongation and fruit growth. In Lolium, GA5 and GA6 have been shown to enhance flowering, whilst GA1 and GA4 enhanced stem elongation [PMID 12475622]. Gibberellins are diterpenes which, in higher plants, are synthesized in the plastids from glyceraldehyde-3-phosphate and pyruvate via the isopentenyl diphosphate (IPP). They all have either 19 or 20 carbon units grouped into either four or five ring systems (see C20 skeleton and C19 skeleton, respectively). The fifth ring is a lactone ring. GAs containing a tetracyclic ent-gibberellane structure (C20 skeleton) are called C20-GAs, whereas GAs containing a pentacyclic 20-nor-ent-gibberellane structure (C19 skeleton) are called C19-GAs. C20-GAs do not usually have biological activity but can be metabolized to active C19-GAs (note that not all C19-GAs are bioactive). Gibberellins are believed to be synthesized in young tissues of the shoot and also the developing seed. It is uncertain whether young root tissues also produce gibberellins. There is also some evidence that leaves may be the source of some biosynthesis. Active gibberellins show many physiological effects, each depending on the type of gibberellin present as well as the species of plant. Some of the physiological processes stimulated by gibberellins are: i) stimulation of stem elongation by stimulating cell division and elongation, ii) stimulation of bolting/flowering in response to long days, iii) interruption of seed dormancy in plants requiring stratification or light to induce germination, iv) stimulation of enzyme production (α-amylases) in germinating cereal grains for mobilization of seed reserves, v) induction of maleness in dioecious flowers (sex expression), vi) parthenocarpic (seedless) fruit development, and vii) delay of senescence in leaves and citrus fruits. Certain commercial chemicals which are used to stunt growth do so in part because they block the synthesis of gibberellins. Some of these chemicals are phosphon D, amo-1618, cycocel, ancymidol and paclobutrazol (more inhibitors of GA biosynthesis can be found in ). During active growth, the plant will maintain giberellin homeostasis by metabolizing most gibberellins by rapid hydroxylation to inactive conjugates. Active gibberellin A3 is degraded much slower which helps to explain the symptoms observed in the disease bakanae caused by the rice pathogen Gibberella fujikuroi. This pathogen produces large amounts of GA3 which it secretes. Inactive conjugates might be stored or translocated via the phloem and xylem before their release (activation) at the proper time and in the proper tissue. This Pathways: GA12, the first true gibberellin is synthesized in plastids (see gibberellin A12 biosynthesis). It is then further oxidized in the cytosol to a wide range of gibberellins. Depending on the sequence of hydroxylation at the 3β- and 13-positions, parallel pathways branch from GA12 to the C19-GAs, the number and prevalence of these branch pathways varying from species to species. The presence of the non 3, 13-hydroxylation branch pathway (also known as late 3, 13-hydroxylation), a pathway originating from GA12 and leading to the hydroxylated C19 GA4 has been demonstrated in many species including rice, wheat and Arabidopsis thaliana [PMID 15075394, 16160850, 2236013]. Enzymes: The reactions of this pathway are catalyzed by 2-oxoglutarate-dependent dioxygenases. The first enzyme, gibberellin 20-oxidase, catalyzes the removal of C-20, thereby forming the C19-skeleton in GA4. This enzyme performs the sequential oxidation of C-20 to the alcohol and aldehyde, followed by the removal of the C atom through formation of the 4, 10-lactone ring. The alcohol intermediate (GA15) must be in its open lactone form (free alcohol) to be catalyzed by the enzyme. It is however extracted from plants in its closed δ-lactone form (gibberellin A15 (closed lactone form)) which is no longer oxidized by GA20-oxidases. Although it is not certain whether this form occurs naturally in planta or is an artifact of the extraction procedure, it is interesting to note that spinach cell-free extracts contain an enzyme able to catalyze the conversion of the δ-lactone form to its free alcohol form. Additional oxidation reactions leading to the formation of growth-active GAs such as GA4 are performed by gibberellin 3-oxidases which, depending on the species, are varyingly regiospecific.

Reactions in order:
1. gibberellin A12 + 2-oxoglutarate + dioxygen => gibberellin A15 (open lactone form) + succinate + CO2 (EC 1.14.11; RXN1F-162)
   enzyme: (gibberellin-12), 2-oxoglutarate:oxygen oxidoreductase, encoded by Solyc01g093980.3, Solyc01g094590.4, Solyc03g006880.3, Solyc06g035530.3, Solyc06g050110.2, Solyc09g009105.1, Solyc09g018410.4, Solyc09g018420.3, Solyc09g042210.1, Solyc10g045690.1, Solyc10g045770.3, Solyc10g046800.3, Solyc10g046803.1, Solyc10g046807.2, Solyc10g046820.3, Solyc10g161020.1, Solyc10g161030.1, Solyc10g161040.1, Solyc10g161050.1, Solyc10g161060.1, Solyc10g161070.1, Solyc11g013353.1, Solyc11g013357.2, Solyc11g072310.2, Solyc12g013780.3
2. gibberellin A15 (open lactone form) + dioxygen + 2-oxoglutarate => gibberellin A24 + H2O + CO2 + succinate (EC 1.14.11; RXN1F-163)
   enzyme: (gibberellin-15), 2-oxoglutarate:oxygen oxidoreductase, encoded by Solyc01g093980.3, Solyc01g094590.4, Solyc03g006880.3, Solyc06g035530.3, Solyc06g050110.2, Solyc09g009105.1, Solyc09g018410.4, Solyc09g018420.3, Solyc09g042210.1, Solyc10g045690.1, Solyc10g045770.3, Solyc10g046800.3, Solyc10g046803.1, Solyc10g046807.2, Solyc10g046820.3, Solyc10g161020.1, Solyc10g161030.1, Solyc10g161040.1, Solyc10g161050.1, Solyc10g161060.1, Solyc10g161070.1, Solyc11g013353.1, Solyc11g013357.2, Solyc11g072310.2, Solyc12g013780.3
3. gibberellin A24 + dioxygen + 2-oxoglutarate => H+ + gibberellin A9 + 2 CO2 + succinate (EC 1.14.11; RXN1F-164)
   enzyme: (gibberellin-24), 2-oxoglutarate:oxygen oxidoreductase, encoded by Solyc01g093980.3, Solyc01g094590.4, Solyc02g078190.3, Solyc02g085820.3, Solyc03g006880.3, Solyc04g049330.3, Solyc05g056020.3, Solyc06g035530.3, Solyc06g050110.2, Solyc08g078110.1, Solyc09g009105.1, Solyc09g018410.4, Solyc09g018420.3, Solyc09g042210.1, Solyc10g045690.1, Solyc10g045770.3, Solyc10g046775.2, Solyc10g046800.3, Solyc10g046803.1, Solyc10g046807.2, Solyc10g046820.3, Solyc10g161020.1, Solyc10g161030.1, Solyc10g161040.1, Solyc10g161050.1, Solyc10g161060.1, Solyc10g161070.1, Solyc11g013353.1, Solyc11g013357.2, Solyc11g072310.2, Solyc12g013780.3
4. gibberellin A9 + 2-oxoglutarate + dioxygen => gibberellin A4 + succinate + CO2 (EC 1.14.11; RXN1F-165)
   enzyme: GA9 3β-hydroxylase, encoded by Solyc01g058327.2
5. gibberellin A24 + 2-oxoglutarate + dioxygen => H+ + gibberellin A25 + CO2 + succinate (EC 1.14.11; RXN1F-99)
   enzyme: (gibberellin-24), 2-oxoglutarate:oxygen oxidoreductase, encoded by Solyc10g046820.3, Solyc10g161030.1, Solyc11g013353.1
   follows step 2
6. gibberellin A25 + 2-oxoglutarate + dioxygen => gibberellin A13 + succinate + CO2 (EC 1.14.11; RXN-6541)
   no enzyme is linked to this step in the database
7. gibberellin A24 + 2-oxoglutarate + dioxygen => gibberellin A36 + succinate + CO2 (EC 1.14.11; RXN-6523)
   no enzyme is linked to this step in the database
   follows step 2

Genes (32): Solyc01g093980, Solyc01g094590, GA20ox1, 20ox-2, Solyc06g050110, Solyc09g009105, Solyc09g018410, Solyc09g018420, Solyc09g042210, Solyc10g045690, Solyc10g045770, Solyc10g046800, Solyc10g046803, Solyc10g046807, Solyc10g046820, Solyc10g161020, Solyc10g161030, Solyc10g161040, Solyc10g161050, Solyc10g161060, Solyc10g161070, Solyc11g013353, Solyc11g013357, 20ox-3, Solyc12g013780, Solyc02g078190, Solyc02g085820, Solyc04g049330, Solyc05g056020, Solyc08g078110, Solyc10g046775, Solyc01g058327
